Pathway: Lysine degradation - Pseudoalteromonas piscicida
KEGG pathway ppis00310
Organism: Pseudoalteromonas piscicida (Prokaryotes > Bacteria > other Gammaproteobacteria > Pseudoalteromonas)
Derived from the reference map by orthology, which does not show that the pathway is active here.
Class: Metabolism > Amino acid metabolism

## Reactions
* 5-Oxopentanoate <=> Glutarate. 5-Oxopentanoate + NAD+ + H2O <=> Glutarate + NADH + H+ (R02401, EC 1.2.1.20). Catalysed by succinate-semialdehyde dehydrogenase / glutarate-semialdehyde dehydrogenase: B1L02_08200, gabD (B1L02_15855).
* Crotonoyl-CoA => (S)-3-Hydroxybutanoyl-CoA. (S)-3-Hydroxybutanoyl-CoA <=> Crotonoyl-CoA + H2O (R03026, EC 4.2.1.17). Catalysed by 3-hydroxyacyl-CoA dehydrogenase / enoyl-CoA hydratase / 3-hydroxybutyryl-CoA epimerase: B1L02_19255; 3-hydroxyacyl-CoA dehydrogenase / enoyl-CoA hydratase / 3-hydroxybutyryl-CoA epimerase / enoyl-CoA isomerase: B1L02_00050.
* (S)-3-Hydroxybutanoyl-CoA <=> Acetoacetyl-CoA. (S)-3-Hydroxybutanoyl-CoA + NAD+ <=> Acetoacetyl-CoA + NADH + H+ (R01975, EC 1.1.1.35). Catalysed by 3-hydroxyacyl-CoA dehydrogenase / enoyl-CoA hydratase / 3-hydroxybutyryl-CoA epimerase: B1L02_19255; 3-hydroxyacyl-CoA dehydrogenase / enoyl-CoA hydratase / 3-hydroxybutyryl-CoA epimerase / enoyl-CoA isomerase: B1L02_00050.
* Acetoacetyl-CoA => Acetyl-CoA. 2 Acetyl-CoA <=> CoA + Acetoacetyl-CoA (R00238, EC 2.3.1.9). Catalysed by acetyl-CoA C-acetyltransferase: B1L02_09220.
* L-Lysine <=> D-Lysine (R00460, EC 5.1.1.10). Catalysed by amino-acid racemase: B1L02_22740.
* (R)-2-Hydroxyglutarate <=> 2-Oxoglutarate (R13036, EC 1.1.-.-). Catalysed by (R)-2-hydroxyglutarate dehydrogenase: B1L02_20730.
* [Dihydrolipoyllysine-residue succinyltransferase] S-glutaryldihydrolipoyllysine => Glutaryl-CoA. Glutaryl-CoA + Enzyme N6-(dihydrolipoyl)lysine <=> CoA + [Dihydrolipoyllysine-residue succinyltransferase] S-glutaryldihydrolipoyllysine (R02571, EC 2.3.1.61). Catalysed by 2-oxoglutarate dehydrogenase E2 component (dihydrolipoamide succinyltransferase): B1L02_07675.
* Enzyme N6-(dihydrolipoyl)lysine => Enzyme N6-(lipoyl)lysine. Enzyme N6-(dihydrolipoyl)lysine + NAD+ <=> Enzyme N6-(lipoyl)lysine + NADH + H+ (R07618, EC 1.8.1.4). Catalysed by dihydrolipoyl dehydrogenase: lpdA (B1L02_13575), B1L02_21230.
